A KEGG organism pathway
Organism: Saccoglossus kowalevskii (acorn worm) (Eukaryotes > Animals > other Deuterostomes > Hemichordates)
Genes are placed on KEGG's reference pathway by orthology. The organism may not use every step.

Reaction sequence 1 (genes listed for only part of it):
(1) Ammonia => Carbamoyl phosphate. 2 ATP + Ammonia + CO2 + H2O <=> 2 ADP + Orthophosphate + Carbamoyl phosphate (R00149, EC 6.3.4.16). Catalysed by carbamoyl-phosphate synthase (ammonia): 100367850.
(2) Carbamoyl phosphate + L-Ornithine => L-Citrulline. Reaction R01398. No gene is listed for this step.
(3) L-Citrulline + L-Aspartate => N-(L-Arginino)succinate. ATP + L-Citrulline + L-Aspartate <=> AMP + Diphosphate + N-(L-Arginino)succinate (R01954, EC 6.3.4.5). Catalysed by argininosuccinate synthase: 100367440.
(4) N-(L-Arginino)succinate => L-Arginine + Fumarate. N-(L-Arginino)succinate <=> Fumarate + L-Arginine (R01086, EC 4.3.2.1). Catalysed by argininosuccinate lyase: 100369897.
(5) L-Arginine => L-Ornithine + Urea. L-Arginine + H2O <=> L-Ornithine + Urea (R00551, EC 3.5.3.1). Catalysed by arginase: 100378388.

Reaction sequence 2 (genes listed for only part of it):
(1) Ammonia => L-Glutamine. ATP + L-Glutamate + Ammonia <=> ADP + Orthophosphate + L-Glutamine (R00253, EC 6.3.1.2). Catalysed by glutamine synthetase: 100375536, 100375830, 100376272.
(2) L-Glutamine => Carbamoyl phosphate. 2 ATP + L-Glutamine + HCO3- + H2O <=> 2 ADP + Orthophosphate + L-Glutamate + Carbamoyl phosphate (R00575, EC 6.3.5.5). Catalysed by carbamoyl-phosphate synthase / aspartate carbamoyltransferase / dihydroorotase: 100373224.
(3) Carbamoyl phosphate => L-Citrulline. Reaction R01398. No gene is listed for this step.
(4) L-Citrulline => N-(L-Arginino)succinate. Reaction R01954 (100367440), as in step 3 of reaction sequence 1.
(5) N-(L-Arginino)succinate => L-Arginine. Reaction R01086 (100369897), as in step 4 of reaction sequence 1.
(6) L-Arginine => CO2 + Ammonia. Reaction R13308. No gene is listed for this step.

Further reactions:
  N-Acetylornithine => L-Ornithine. N-Acetylornithine + H2O <=> Acetate + L-Ornithine (R00669, EC 3.5.1.14). Catalysed by aminoacylase: 100377599, 102801074.
  L-Glutamate <=> Ammonia. L-Glutamate + NAD+ + H2O <=> 2-Oxoglutarate + Ammonia + NADH + H+ (R00243, EC 1.4.1.3). Catalysed by glutamate dehydrogenase (NAD(P)+): 100373825, 100373978, 100374134, 100374294.
  L-Glutamate <=> Ammonia. L-Glutamate + NADP+ + H2O <=> 2-Oxoglutarate + Ammonia + NADPH + H+ (R00248, EC 1.4.1.3). Catalysed by glutamate dehydrogenase (NAD(P)+): 100373825, 100373978, 100374134, 100374294.
  L-Glutamine => Ammonia. L-Glutamine + H2O <=> L-Glutamate + Ammonia (R00256, EC 3.5.1.2, 6.3.5.5). Catalysed by glutaminase: 100374030; carbamoyl-phosphate synthase / aspartate carbamoyltransferase / dihydroorotase: 100373224.
  Urea => Ammonia + HCO3-. Urea + 2 H2O <=> HCO3- + 2 Ammonia (R13420, EC 3.5.1.5). Catalysed by urease: 100376813.
  2-Oxoglutarate => L-Glutamate. L-Alanine + 2-Oxoglutarate <=> Pyruvate + L-Glutamate (R00258, EC 2.6.1.2). Catalysed by alanine transaminase: 100374543.
  2-Oxoglutarate => L-Glutamate. L-Aspartate + 2-Oxoglutarate <=> Oxaloacetate + L-Glutamate (R00355, EC 2.6.1.1). Catalysed by aspartate aminotransferase, cytoplasmic: 100371200; aspartate aminotransferase, mitochondrial: 100370510, 100371531, 100377105.

The pathway described above: Arginine biosynthesis - Saccoglossus kowalevskii (acorn worm)
KEGG pathway sko00220
Class: Metabolism > Amino acid metabolism
